EMBL GEMs Algicola sagamiensis DSM 14643: Aromatic Compounds Degradation, B Ketoadipate pathway
Organism: Algicola sagamiensis DSM 14643
4 reactions and 2 genes.
The model file names no subsystems; reactions are grouped by the subsystem or pathway that their identifiers have in BiGG, VMH, KEGG or MetaCyc, so a group may be only a fragment of its pathway.

reaction | equation | compartment | EC | gene rule | PMID
COALCDH: Coniferyl alcohol dehydrogenase | NAD+ + Coniferol → H+ + NADH + Coniferyl aldehyde | cytosol | - | - | -
COALDDH: Coniferyl aldehyde dehydrogenase | H2O + NAD+ + Coniferyl aldehyde → 2 H+ + NADH + Ferulate | cytosol | 1.2.1.68 | WP_018691942.1 | -
FERULCOAS: Feruloyl coenzyme A synthetase  AMP forming | ATP + CoA + Ferulate → AMP + Diphosphate + Feruloyl-CoA | cytosol | 6.2.1.34 | WP_018690948.1 | -
FCOAHA: Enoyl coa hydratasealdolase | H2O + Feruloyl-CoA → Acetyl-CoA + Vanillin | cytosol | 4.1.2.41 | - | -